Organism: Physcomitrium patens
Source: MapMan bin assignment (MapMan store resource 542)

Genes assigned to this bin (2):
- pp3c10_17390v3.1
- pp3c3_25850v3.1

MapMan bin: Cell division > plastid division > thylakoid organisation > thylakoid membrane-remodeling GTPase (FZL)
Identifier: 13.5.3.5
Parent bin: Cell division > plastid division > thylakoid organisation
